One subsystem of ecModel_batch_curated (Yeast-Species-GEMs, ec_Komagataella_pastoris_GEM), a genome-scale metabolic model of Komagataella pastoris: 91 reactions and 35 genes.

reaction | equation | compartment | EC | gene rule | PMID
2-oxo-4-methyl-3-carboxypentanoate decarboxylation | (2S)-2-isopropyl-3-oxosuccinate + H+ => 4-methyl-2-oxopentanoate + CO2 | mitochondrion | 2.6.1.42 | BAT1 [C4R7A5_KOMPG] | -
leucine transaminase (reversible) | 4-methyl-2-oxopentanoate + L-glutamate => 2-oxoglutarate + L-leucine | mitochondrion | 2.6.1.42 | BAT1 [C4R7A5_KOMPG] | -
isoleucine transaminase | 2-oxoglutarate + L-isoleucine => (S)-3-methyl-2-oxopentanoate + L-glutamate | mitochondrion | 2.6.1.42 | BAT1 [C4R7A5_KOMPG] | -
isoleucine transaminase (reversible) | (S)-3-methyl-2-oxopentanoate + L-glutamate => 2-oxoglutarate + L-isoleucine | mitochondrion | 2.6.1.42 | BAT1 [C4R7A5_KOMPG] | -
L-alanine transaminase | 2-oxoglutarate + L-alanine => L-glutamate + pyruvate | mitochondrion | 2.6.1.2 | ALT1 [C4R4P4_KOMPG] | -
acteylornithine transaminase | 2-acetamido-5-oxopentanoate + L-glutamate => 2-oxoglutarate + N(2)-acetyl-L-ornithine | mitochondrion | 2.6.1.11 | ARG8 [C4R8H9_KOMPG] | -
leucine transaminase | 2-oxoglutarate + L-leucine => 4-methyl-2-oxopentanoate + L-glutamate | mitochondrion | 2.6.1.42 | BAT1 [C4R7A5_KOMPG] | -
ornithine transacetylase | L-glutamate + N(2)-acetyl-L-ornithine => N-acetyl-L-glutamate + ornithine | mitochondrion | 2.3.1.1, 2.3.1.35 | ARG7 [C4R3R9_KOMPG] | -
acetylglutamate kinase | ATP + N-acetyl-L-glutamate => ADP + N-acetyl-L-gamma-glutamyl phosphate | mitochondrion | 1.2.1.38, 2.7.2.8 | ARG5,6 [C4QZV1_KOMPG] | -
N-acetyl-g-glutamyl-phosphate reductase | H+ + N-acetyl-L-gamma-glutamyl phosphate + NADPH => 2-acetamido-5-oxopentanoate + NADP(+) + phosphate | mitochondrion | 1.2.1.38, 2.7.2.8 | ARG5,6 [C4QZV1_KOMPG] | -
isocitrate dehydrogenase (No1) | isocitrate [mitochondrion] + NADP(+) [mitochondrion] + 1.0893e-06 prot_C4QWH9 [cytoplasm] => 2-oxoglutarate [mitochondrion] + CO2 [mitochondrion] + NADPH [mitochondrion] | several | - | IDP1 [C4QWH9_KOMPG] | -
valine transaminase, mitochondiral | 2-oxoglutarate + L-valine => 3-methyl-2-oxobutanoate + L-glutamate | mitochondrion | 2.6.1.42 | BAT1 [C4R7A5_KOMPG] | -
2-isopropylmalate synthase | 3-methyl-2-oxobutanoate + acetyl-CoA + H2O => 2-isopropylmalate + CoA + H+ | mitochondrion | 2.3.3.13 | LEU4 [C4R0L3_KOMPG] | -
valine transaminase, mitochondiral (reversible) | 3-methyl-2-oxobutanoate + L-glutamate => 2-oxoglutarate + L-valine | mitochondrion | 2.6.1.42 | BAT1 [C4R7A5_KOMPG] | -
homocitrate synthase | 2-oxoglutarate + acetyl-CoA + H2O => CoA + H+ + homocitrate | mitochondrion | 2.3.3.14 | LYS21 [C4QYF0_KOMPG] or LYS20 [YDL182W] | -
2-methylcitrate dehydratase (No1) | homocitrate [mitochondrion] + 0.00011111 prot_C4R8Y9 [cytoplasm] => but-1-ene-1,2,4-tricarboxylic acid [mitochondrion] + H2O [mitochondrion] | several | - | LYS4 [C4R8Y9_KOMPG] | -
homoacontinate hydratase (arm) | but-1-ene-1,2,4-tricarboxylic acid + H2O => pmet_r_0542 | mitochondrion | - | ACO2 [C4QV90_KOMPG] or LYS4 [C4R8Y9_KOMPG] | -
homoacontinate hydratase (No1) | pmet_r_0542 [mitochondrion] + 0.00037037 prot_C4QV90 [cytoplasm] => homoisocitrate [mitochondrion] | several | - | ACO2 [C4QV90_KOMPG] | -
homoisocitrate dehydrogenase | homoisocitrate + NAD => 2-oxoadipic acid + CO2 + H+ + NADH | mitochondrion | 1.1.1.87 | LYS12 [C4R2N2_KOMPG] | -
homoacontinate hydratase (reversible) (arm) | homoisocitrate => pmet_r_0542_REV | mitochondrion | - | ACO2 [C4QV90_KOMPG] or LYS4 [C4R8Y9_KOMPG] | -
homoacontinate hydratase (reversible) (No1) | 6.3131e-11 prot_C4QV90 [cytoplasm] + pmet_r_0542_REV [mitochondrion] => but-1-ene-1,2,4-tricarboxylic acid [mitochondrion] + H2O [mitochondrion] | several | - | ACO2 [C4QV90_KOMPG] | -
2-methylcitrate dehydratase (reversible) (No1) | but-1-ene-1,2,4-tricarboxylic acid [mitochondrion] + H2O [mitochondrion] + 0.00011111 prot_C4R8Y9 [cytoplasm] => homocitrate [mitochondrion] | several | - | LYS4 [C4R8Y9_KOMPG] | -
homoacontinate hydratase (reversible) (No2) | 0.00011111 prot_C4R8Y9 [cytoplasm] + pmet_r_0542_REV [mitochondrion] => but-1-ene-1,2,4-tricarboxylic acid [mitochondrion] + H2O [mitochondrion] | several | - | LYS4 [C4R8Y9_KOMPG] | -
homoacontinate hydratase (No2) | 0.00011111 prot_C4R8Y9 [cytoplasm] + pmet_r_0542 [mitochondrion] => homoisocitrate [mitochondrion] | several | - | LYS4 [C4R8Y9_KOMPG] | -
L-erythro-4-hydroxyglutamate:2-oxoglutarate aminotransferase (No1) | 2-oxoglutarate [mitochondrion] + erythro-4-hydroxy-L-glutamic acid [mitochondrion] + 8.6266e-07 prot_C4QWE4 [cytoplasm] => 4-hydroxy-2-oxoglutarate [mitochondrion] + L-glutamate [mitochondrion] | several | - | AAT1 [C4QWE4_KOMPG] | -
L-alanine transaminase (reversible) | L-glutamate + pyruvate => 2-oxoglutarate + L-alanine | mitochondrion | 2.6.1.2 | ALT1 [C4R4P4_KOMPG] | -
aspartate transaminase (No1) | L-glutamate [mitochondrion] + oxaloacetate [mitochondrion] + 4.1459e-07 prot_C4QWE4 [cytoplasm] => 2-oxoglutarate [mitochondrion] + L-aspartate [mitochondrion] | several | - | AAT1 [C4QWE4_KOMPG] | -
N-acteylglutamate synthase (arm) | acetyl-CoA + L-glutamate => pmet_r_0761 | mitochondrion | - | ARG2 [C4QXS7_KOMPG] or ARG7 [C4R3R9_KOMPG] | -
N-acteylglutamate synthase (No1) | pmet_r_0761 [mitochondrion] + 0.0012626 prot_C4QXS7 [cytoplasm] => CoA [mitochondrion] + H+ [mitochondrion] + N-acetyl-L-glutamate [mitochondrion] | several | - | ARG2 [C4QXS7_KOMPG] | -
N-acteylglutamate synthase (reversible) (arm) | CoA + H+ + N-acetyl-L-glutamate => pmet_r_0761_REV | mitochondrion | - | ARG2 [C4QXS7_KOMPG] or ARG7 [C4R3R9_KOMPG] | -
N-acteylglutamate synthase (reversible) (No1) | 0.00035613 prot_C4QXS7 [cytoplasm] + pmet_r_0761_REV [mitochondrion] => acetyl-CoA [mitochondrion] + L-glutamate [mitochondrion] | several | - | ARG2 [C4QXS7_KOMPG] | -
citrate synthase | acetyl-CoA + H2O + oxaloacetate => citrate + CoA + H+ | mitochondrion | 2.3.3.1 | CIT1 [C4QW60_KOMPG] | -
citrate to cis-aconitate(3-) | citrate => cis-aconitate + H2O | mitochondrion | 4.2.1.3 | ACO1 [YLR304C] | -
cis-aconitate(3-) to isocitrate | cis-aconitate + H2O => isocitrate | mitochondrion | 4.2.1.3 | ACO1 [YLR304C] | -
isocitrate dehydrogenase (NAD+) | isocitrate + NAD => 2-oxoglutarate + CO2 + NADH | mitochondrion | 1.1.1.41 | IDH1 [C4R8B5_KOMPG] and IDH2 [C4QZQ0_KOMPG] | -
cis-aconitate(3-) to isocitrate (reversible) | isocitrate => cis-aconitate + H2O | mitochondrion | 4.2.1.3 | ACO1 [YLR304C] | -
citrate to cis-aconitate(3-) (reversible) | cis-aconitate + H2O => citrate | mitochondrion | 4.2.1.3 | ACO1 [YLR304C] | -
N-acteylglutamate synthase (reversible) (No2) | 0.00035613 prot_C4R3R9 [cytoplasm] + pmet_r_0761_REV [mitochondrion] => acetyl-CoA [mitochondrion] + L-glutamate [mitochondrion] | several | - | ARG7 [C4R3R9_KOMPG] | -
N-acteylglutamate synthase (No2) | pmet_r_0761 [mitochondrion] + 0.0012626 prot_C4R3R9 [cytoplasm] => CoA [mitochondrion] + H+ [mitochondrion] + N-acetyl-L-glutamate [mitochondrion] | several | - | ARG7 [C4R3R9_KOMPG] | -
2-aceto-2-hydroxybutanoate synthase (arm) | 2-oxobutanoate + H+ + pyruvate => pmet_r_0016 | mitochondrion | - | (ILV6 [C4R141_KOMPG] and ILV2 [C4R783_KOMPG]) or ILV2 [C4R783_KOMPG] | -
2-aceto-2-hydroxybutanoate synthase (No1) | pmet_r_0016 [mitochondrion] + 2.2957e-06 prot_C4R141 [cytoplasm] + 2.2957e-06 prot_C4R783 [cytoplasm] => (S)-2-acetyl-2-hydroxybutanoate [mitochondrion] + CO2 [mitochondrion] | several | - | ILV6 [C4R141_KOMPG] and ILV2 [C4R783_KOMPG] | -
ketol-acid reductoisomerase (2-aceto-2-hydroxybutanoate) (No1) | (S)-2-acetyl-2-hydroxybutanoate [mitochondrion] + H+ [mitochondrion] + NADPH [mitochondrion] + 0.00028345 prot_C4QX36 [cytoplasm] => (2R,3R)-2,3-dihydroxy-3-methylpentanoate [mitochondrion] + NADP(+) [mitochondrion] | several | - | ILV5 [C4QX36_KOMPG] | -
dihydroxy-acid dehydratase (2,3-dihydroxy-3-methylpentanoate) | (2R,3R)-2,3-dihydroxy-3-methylpentanoate => (S)-3-methyl-2-oxopentanoate + H2O | mitochondrion | 4.2.1.9 | ILV3 [C4QYI7_KOMPG] | -
2-aceto-2-hydroxybutanoate synthase (No2) | pmet_r_0016 [mitochondrion] + 2.2957e-06 prot_C4R783 [cytoplasm] => (S)-2-acetyl-2-hydroxybutanoate [mitochondrion] + CO2 [mitochondrion] | several | - | ILV2 [C4R783_KOMPG] | -
acetolactate synthase (arm) | H+ + 2 pyruvate => pmet_r_0097 | mitochondrion | - | (ILV6 [C4R141_KOMPG] and ILV2 [C4R783_KOMPG]) or ILV2 [C4R783_KOMPG] | -
acetolactate synthase (No1) | 4.5914e-06 prot_C4R141 [cytoplasm] + 4.5914e-06 prot_C4R783 [cytoplasm] + pmet_r_0097 [mitochondrion] => 2-acetyllactic acid [mitochondrion] + CO2 [mitochondrion] | several | - | ILV6 [C4R141_KOMPG] and ILV2 [C4R783_KOMPG] | -
acetohydroxy acid isomeroreductase (No1) | 2-acetyllactic acid [mitochondrion] + H+ [mitochondrion] + NADPH [mitochondrion] + 0.00028345 prot_C4QX36 [cytoplasm] => (R)-2,3-dihydroxy-3-methylbutanoate [mitochondrion] + NADP(+) [mitochondrion] | several | - | ILV5 [C4QX36_KOMPG] | -
dihydroxy-acid dehydratase (2,3-dihydroxy-3-methylbutanoate) | (R)-2,3-dihydroxy-3-methylbutanoate => 3-methyl-2-oxobutanoate + H2O | mitochondrion | 4.2.1.9 | ILV3 [C4QYI7_KOMPG] | -
acetolactate synthase (No2) | 4.5914e-06 prot_C4R783 [cytoplasm] + pmet_r_0097 [mitochondrion] => 2-acetyllactic acid [mitochondrion] + CO2 [mitochondrion] | several | - | ILV2 [C4R783_KOMPG] | -
homocitrate synthase | 2-oxoglutarate + acetyl-CoA + H2O => CoA + H+ + homocitrate | nucleus | 2.3.3.14 | LYS21 [C4QYF0_KOMPG] or LYS20 [YDL182W] | -
isocitrate dehydrogenase (NADP+), peroxisomal | isocitrate + NADP(+) => 2-oxoglutarate + CO2 + NADPH | peroxisome | 1.1.1.42 | IDP3 [YNL009W] | -
aspartate transaminase | 2-oxoglutarate + L-aspartate => L-glutamate + oxaloacetate | peroxisome | 2.6.1.1 | AAT2 [C4R862_KOMPG] | -
tyrosine transaminase | 3-(4-hydroxyphenyl)pyruvate + L-glutamate => 2-oxoglutarate + L-tyrosine | peroxisome | 2.6.1.1 | AAT2 [C4R862_KOMPG] | -
L-erythro-4-hydroxyglutamate:2-oxoglutarate aminotransferase | 2-oxoglutarate + erythro-4-hydroxy-L-glutamic acid => 4-hydroxy-2-oxoglutarate + L-glutamate | peroxisome | 2.6.1.1 | AAT2 [C4R862_KOMPG] | -
aspartate transaminase (reversible) | L-glutamate + oxaloacetate => 2-oxoglutarate + L-aspartate | peroxisome | 2.6.1.1 | AAT2 [C4R862_KOMPG] | -
citrate synthase, peroxisomal | acetyl-CoA + H2O + oxaloacetate => citrate + CoA + H+ | peroxisome | 2.3.3.16 | CIT2 [YCR005C] | -
2-aminoadipate transaminase | 2-oxoadipic acid + L-glutamate => 2-oxoglutarate + L-2-aminoadipate | cytoplasm | 2.6.1.39, 2.6.1.57, 2.6.1.7 | YER152C [C4QYW2_KOMPG] or ARO8 [C4QYZ3_KOMPG] or BNA3 [C4R366_KOMPG] | -
isoleucine transaminase | 2-oxoglutarate + L-isoleucine => (S)-3-methyl-2-oxopentanoate + L-glutamate | cytoplasm | 2.6.1.42 | BAT2 [YJR148W] | -
isoleucine transaminase (reversible) | (S)-3-methyl-2-oxopentanoate + L-glutamate => 2-oxoglutarate + L-isoleucine | cytoplasm | 2.6.1.42 | BAT2 [YJR148W] | -
L-erythro-4-hydroxyglutamate:2-oxoglutarate aminotransferase | 2-oxoglutarate + erythro-4-hydroxy-L-glutamic acid => 4-hydroxy-2-oxoglutarate + L-glutamate | cytoplasm | 2.6.1.1 | AAT2 [C4R862_KOMPG] | -
tyrosine transaminase | 3-(4-hydroxyphenyl)pyruvate + L-glutamate => 2-oxoglutarate + L-tyrosine | cytoplasm | 2.6.1.39, 2.6.1.57 | ARO8 [C4QYZ3_KOMPG] | -
leucine transaminase | 2-oxoglutarate + L-leucine => 4-methyl-2-oxopentanoate + L-glutamate | cytoplasm | 2.6.1.42 | BAT2 [YJR148W] | -
leucine transaminase (reversible) | 4-methyl-2-oxopentanoate + L-glutamate => 2-oxoglutarate + L-leucine | cytoplasm | 2.6.1.42 | BAT2 [YJR148W] | -
phenylalanine transaminase | 2-oxoglutarate + L-phenylalanine => keto-phenylpyruvate + L-glutamate | cytoplasm | 2.6.1.39, 2.6.1.57 | ARO8 [C4QYZ3_KOMPG] | -
phenylalanine transaminase (reversible) | keto-phenylpyruvate + L-glutamate => 2-oxoglutarate + L-phenylalanine | cytoplasm | 2.6.1.39, 2.6.1.57 | ARO8 [C4QYZ3_KOMPG] | -
tryptophan transaminase | 2-oxoglutarate + L-tryptophan => indole-3-pyruvate + L-glutamate | cytoplasm | 2.6.1.39, 2.6.1.57 | ARO8 [C4QYZ3_KOMPG] | -
valine transaminase (reversible) | 3-methyl-2-oxobutanoate + L-glutamate => 2-oxoglutarate + L-valine | cytoplasm | 2.6.1.42 | BAT2 [YJR148W] | -
valine transaminase | 2-oxoglutarate + L-valine => 3-methyl-2-oxobutanoate + L-glutamate | cytoplasm | 2.6.1.42 | BAT2 [YJR148W] | -
2-isopropylmalate synthase | 3-methyl-2-oxobutanoate + acetyl-CoA + H2O => 2-isopropylmalate + CoA + H+ | cytoplasm | 2.3.3.13 | LEU4 [C4R0L3_KOMPG] or LEU9 [YOR108W] | -
2-isopropylmalate hydratase (reversible) (No1) | 2-isopropylmalate + 3.4875e-09 prot_C4R0G5 => 2-isopropylmaleic acid + H2O | cytoplasm | - | LEU1 [C4R0G5_KOMPG] | -
2-isopropylmalate hydratase (No1) | 2-isopropylmaleic acid + H2O + 3.4875e-09 prot_C4R0G5 => 2-isopropylmalate | cytoplasm | - | LEU1 [C4R0G5_KOMPG] | -
3-isopropylmalate dehydratase (reversible) (No1) | 2-isopropylmaleic acid + H2O + 3.4875e-09 prot_C4R0G5 => (2R,3S)-3-isopropylmalate | cytoplasm | - | LEU1 [C4R0G5_KOMPG] | -
3-isopropylmalate dehydratase (No1) | (2R,3S)-3-isopropylmalate + 3.4875e-09 prot_C4R0G5 => 2-isopropylmaleic acid + H2O | cytoplasm | - | LEU1 [C4R0G5_KOMPG] | -
3-isopropylmalate dehydrogenase (No1) | (2R,3S)-3-isopropylmalate + NAD + 6.9444e-06 prot_C4R3D0 => (2S)-2-isopropyl-3-oxosuccinate + H+ + NADH | cytoplasm | - | LEU2 [C4R3D0_KOMPG] | -
2-oxo-4-methyl-3-carboxypentanoate decarboxylation | (2S)-2-isopropyl-3-oxosuccinate + H+ => 4-methyl-2-oxopentanoate + CO2 | cytoplasm | 2.6.1.42 | BAT2 [YJR148W] | -
aspartate transaminase (reversible) (arm) | L-glutamate + oxaloacetate => pmet_r_0216_REV | cytoplasm | - | AAT2 [C4R862_KOMPG] or AAT1 [C4QWE4_KOMPG] | -
aspartate transaminase (reversible) (No1) | 4.1459e-07 prot_C4R862 + pmet_r_0216_REV => 2-oxoglutarate + L-aspartate | cytoplasm | - | AAT2 [C4R862_KOMPG] | -
2-aminoadipate transaminase (reversible) | 2-oxoglutarate + L-2-aminoadipate => 2-oxoadipic acid + L-glutamate | cytoplasm | 2.6.1.39, 2.6.1.57, 2.6.1.7 | YER152C [C4QYW2_KOMPG] or ARO8 [C4QYZ3_KOMPG] or BNA3 [C4R366_KOMPG] | -
isocitrate dehydrogenase (NADP) (reversible) | 2-oxoglutarate + CO2 + NADPH => isocitrate + NADP(+) | cytoplasm | 1.1.1.42 | IDP2 [YLR174W] | -
isocitrate dehydrogenase (NADP) | isocitrate + NADP(+) => 2-oxoglutarate + CO2 + NADPH | cytoplasm | 1.1.1.42 | IDP2 [YLR174W] | -
tyrosine transaminase (reversible) | 2-oxoglutarate + L-tyrosine => 3-(4-hydroxyphenyl)pyruvate + L-glutamate | cytoplasm | 2.6.1.39, 2.6.1.57 | ARO8 [C4QYZ3_KOMPG] | -
aspartate transaminase (arm) | 2-oxoglutarate + L-aspartate => pmet_r_0216 | cytoplasm | - | AAT2 [C4R862_KOMPG] or AAT1 [C4QWE4_KOMPG] | -
aspartate transaminase (No1) | pmet_r_0216 + 5.2411e-07 prot_C4R862 => L-glutamate + oxaloacetate | cytoplasm | - | AAT2 [C4R862_KOMPG] | -
aspartate transaminase (No2) | pmet_r_0216 + 5.2411e-07 prot_C4QWE4 => L-glutamate + oxaloacetate | cytoplasm | - | AAT1 [C4QWE4_KOMPG] | -
cis-aconitate(3-) to isocitrate (reversible) | isocitrate => cis-aconitate + H2O | cytoplasm | 4.2.1.3 | ACO1 [YLR304C] | -
cis-aconitate(3-) to isocitrate | cis-aconitate + H2O => isocitrate | cytoplasm | 4.2.1.3 | ACO1 [YLR304C] | -
citrate to cis-aconitate(3-), cytoplasmic (reversible) | cis-aconitate + H2O => citrate | cytoplasm | 4.2.1.3 | ACO1 [YLR304C] | -
citrate to cis-aconitate(3-), cytoplasmic | citrate => cis-aconitate + H2O | cytoplasm | 4.2.1.3 | ACO1 [YLR304C] | -
aspartate kinase (No1) | ATP + L-aspartate + 1.1338e-06 prot_C4R700 => 4-phospho-L-aspartate + ADP | cytoplasm | - | HOM3 [C4R700_KOMPG] | -
aspartate-semialdehyde dehydrogenase | 4-phospho-L-aspartate + H+ + NADPH => L-aspartate 4-semialdehyde + NADP(+) + phosphate | cytoplasm | 1.2.1.11 | HOM2 [C4R4N4_KOMPG] | -
aspartate transaminase (reversible) (No2) | 4.1459e-07 prot_C4QWE4 + pmet_r_0216_REV => 2-oxoglutarate + L-aspartate | cytoplasm | - | AAT1 [C4QWE4_KOMPG] | -

Genes: YER152C, ARO8, BNA3, LEU4, LEU9, BAT2, BAT1, ARG5,6, ARG8, AAT2, HOM2, ACO1, CIT1, CIT2, ILV3, LYS21, LYS20, LYS12, IDH1, IDH2, IDP2, IDP3, ALT1, ARG7, ILV6, ILV2, LEU1, LYS4, LEU2, ILV5, HOM3, AAT1, ACO2, ARG2, IDP1

Subsystem: 2-Oxocarboxylic acid metabolism